Amino sugar and nucleotide sugar metabolism - Trachemys scripta elegans (red-eared slider)
KEGG pathway tst00520
Organism: Trachemys scripta elegans (red-eared slider) (Eukaryotes > Animals > Reptiles > Testudines)
Projected from a reference pathway through KEGG orthologs, so not all of it need apply to this organism.
Class: Metabolism > Glycan biosynthesis and metabolism

UDP-GlcNAc biosynthesis, eukaryotes, Fru-6P => UDP-GlcNAc (module M00892, complete in this genome)
1) D-Fructose 6-phosphate => D-Glucosamine 6-phosphate. L-Glutamine + D-Fructose 6-phosphate <=> L-Glutamate + D-Glucosamine 6-phosphate (R00768, EC 2.6.1.16). Catalysed by glutamine---fructose-6-phosphate transaminase (isomerizing): GFPT1 (117872916), GFPT2 (117882135).
2) D-Glucosamine 6-phosphate => N-Acetyl-D-glucosamine 6-phosphate. Acetyl-CoA + D-Glucosamine 6-phosphate <=> CoA + N-Acetyl-D-glucosamine 6-phosphate (R02058, EC 2.3.1.4). Catalysed by glucosamine-phosphate N-acetyltransferase: GNPNAT1 (117876663).
3) N-Acetyl-D-glucosamine 6-phosphate <=> N-Acetyl-alpha-D-glucosamine 1-phosphate (R08193, EC 5.4.2.3). Catalysed by phosphoacetylglucosamine mutase: PGM3 (117875141).
4) N-Acetyl-alpha-D-glucosamine 1-phosphate => UDP-N-acetyl-alpha-D-glucosamine. UTP + N-Acetyl-alpha-D-glucosamine 1-phosphate <=> Diphosphate + UDP-N-acetyl-alpha-D-glucosamine (R00416, EC 2.7.7.23). Catalysed by UDP-N-acetylglucosamine/UDP-N-acetylgalactosamine diphosphorylase: UAP1 (117881230), UAP1L1 (117889500).

UDP-Glc biosynthesis, Glc => UDP-Glc (module M00549, complete in this genome)
1) alpha-D-Glucose => alpha-D-Glucose 6-phosphate. ATP + alpha-D-Glucose <=> ADP + alpha-D-Glucose 6-phosphate (R01786, EC 2.7.1.1, 2.7.1.2). Catalysed by hexokinase: HK2 (117872900), HKDC1 (117880821), HK1 (117880822); glucokinase: GCK (117872865).
2) alpha-D-Glucose 6-phosphate <=> D-Glucose 1-phosphate. D-Glucose 1-phosphate <=> alpha-D-Glucose 6-phosphate (R00959, EC 5.4.2.2). Catalysed by phosphoglucomutase: PGM1 (117881221); phosphoglucomutase / phosphopentomutase: PGM2 (117878029).
3) D-Glucose 1-phosphate <=> UDP-glucose. UTP + D-Glucose 1-phosphate <=> Diphosphate + UDP-glucose (R00289, EC 2.7.7.9). Catalysed by UTP--glucose-1-phosphate uridylyltransferase: UGP2 (117874264).

GDP-Man biosynthesis, Man => GDP-Man (module M01015, complete in this genome)
1) D-Mannose => D-Mannose 6-phosphate. ATP + D-Mannose <=> ADP + D-Mannose 6-phosphate (R01326, EC 2.7.1.1). Catalysed by hexokinase: HK2, HKDC1, HK1.
2) D-Mannose 6-phosphate <=> D-Mannose 1-phosphate (R01818, EC 5.4.2.8). Catalysed by phosphomannomutase: PMM1 (117879856), PMM2 (117884028).
3) D-Mannose 1-phosphate <=> GDP-mannose. GTP + D-Mannose 1-phosphate <=> Diphosphate + GDP-mannose (R00885, EC 2.7.7.13). Catalysed by mannose-1-phosphate guanylyltransferase: GMPPB (117879815).

UDP-Gal biosynthesis, Gal => UDP-Gal (module M00554, complete in this genome)
1) alpha-D-Galactose => alpha-D-Galactose 1-phosphate. ATP + alpha-D-Galactose <=> ADP + alpha-D-Galactose 1-phosphate (R01092, EC 2.7.1.6). Catalysed by galactokinase: GALK1 (117887044).
2) alpha-D-Galactose 1-phosphate <=> UDP-alpha-D-galactose. UDP-glucose + alpha-D-Galactose 1-phosphate <=> D-Glucose 1-phosphate + UDP-alpha-D-galactose (R00955, EC 2.7.7.12). Catalysed by UDPglucose--hexose-1-phosphate uridylyltransferase: GALT (117879476).

GDP-L-Fuc biosynthesis, L-Fuc => GDP-L-Fuc (module M01001, complete in this genome)
1) L-Fucose => L-Fucose 1-phosphate. ATP + L-Fucose <=> ADP + L-Fucose 1-phosphate (R03161, EC 2.7.1.52). Catalysed by fucokinase: FCSK (117886477).
2) L-Fucose 1-phosphate <=> GDP-L-fucose. GTP + L-Fucose 1-phosphate <=> Diphosphate + GDP-L-fucose (R01951, EC 2.7.7.30). Catalysed by fucose-1-phosphate guanylyltransferase: FPGT (117882208).

UDP-Xyl/L-Ara biosynthesis, UDP-Glc => UDP-Xyl => UDP-L-Ala (module M00997, partly present)
1) UDP-glucose => UDP-glucuronate. UDP-glucose + H2O + 2 NAD+ <=> UDP-glucuronate + 2 NADH + 2 H+ (R00286, EC 1.1.1.22). Catalysed by UDPglucose 6-dehydrogenase: UGDH (117877972).
2) UDP-glucuronate => UDP-D-xylose. UDP-glucuronate <=> UDP-D-xylose + CO2 (R01384, EC 4.1.1.35). Catalysed by UDP-glucuronate decarboxylase: UXS1 (117870743).
3) UDP-D-xylose <=> UDP-L-arabinose. Reaction R01473. No gene is listed for this step.

Further reactions
N-Acetyl-alpha-D-galactosamine 1-phosphate <=> UDP-N-acetyl-D-galactosamine. UTP + N-Acetyl-alpha-D-galactosamine 1-phosphate <=> Diphosphate + UDP-N-acetyl-D-galactosamine (R10183, EC 2.7.7.83). Catalysed by UDP-N-acetylglucosamine/UDP-N-acetylgalactosamine diphosphorylase: UAP1, UAP1L1.
N-Acetyl-D-glucosamine => N-Acetyl-D-glucosamine 6-phosphate. ATP + N-Acetyl-D-glucosamine <=> ADP + N-Acetyl-D-glucosamine 6-phosphate (R01201, EC 2.7.1.59). Catalysed by N-acetylglucosamine kinase: NAGK (117878189).
D-Fructose 6-phosphate <=> D-Mannose 6-phosphate. D-Mannose 6-phosphate <=> D-Fructose 6-phosphate (R00772, EC 5.3.1.8). Catalysed by mannose-6-phosphate isomerase: MPI (117883601).
UDP-glucose <=> UDP-alpha-D-galactose (R00291, EC 5.1.3.2). Catalysed by UDP-glucose 4-epimerase: GALE (117868172).
D-Glucosamine 6-phosphate => D-Fructose 6-phosphate. D-Glucosamine 6-phosphate + H2O <=> D-Fructose 6-phosphate + Ammonia (R00765, EC 3.5.99.6). Catalysed by glucosamine-6-phosphate deaminase: GNPDA2 (117877556), GNPDA1 (117881229).
Chitin => N-Acetyl-D-glucosamine. Chitin + H2O <=> N-Acetyl-D-glucosamine + Chitin (R01206, EC 3.2.1.14). Catalysed by chitinase: 117875824, 117875825, 117875826, 117875828, 117875829, 117875830, 117876470.
N-Acetyl-D-mannosamine => N-Acetyl-D-mannosamine 6-phosphate. ATP + N-Acetyl-D-mannosamine <=> ADP + N-Acetyl-D-mannosamine 6-phosphate (R02705, EC 2.7.1.60). Catalysed by bifunctional UDP-N-acetylglucosamine 2-epimerase / N-acetylmannosamine kinase: GNE (117878843).
N-Acetyl-D-glucosamine 6-phosphate => D-Glucosamine 6-phosphate. N-Acetyl-D-glucosamine 6-phosphate + H2O <=> D-Glucosamine 6-phosphate + Acetate (R02059, EC 3.5.1.25). Catalysed by N-acetylglucosamine-6-phosphate deacetylase: AMDHD2 (117884078).
D-Glucosamine => D-Glucosamine 6-phosphate. ATP + D-Glucosamine <=> ADP + D-Glucosamine 6-phosphate (R01961, EC 2.7.1.1). Catalysed by hexokinase: HK2, HKDC1, HK1.
Chitin => Chitobiose. Chitin + H2O <=> Chitobiose + Chitin (R02334, EC 3.2.1.14). Catalysed by chitinase: 117875824, 117875825, 117875826, 117875828, 117875829, 117875830, 117876470.
Chitobiose => N-Acetyl-D-glucosamine. Chitobiose + H2O <=> 2 N-Acetyl-D-glucosamine (R00022, EC 3.2.1.52). Catalysed by hexosaminidase: HEXB (117879480), HEXA (117883745).
alpha-D-Glucose 6-phosphate <=> beta-D-Fructose 6-phosphate (R02740, EC 5.3.1.9). Catalysed by glucose-6-phosphate isomerase: GPI (117886494).
alpha-D-Glucose 6-phosphate <=> D-Fructose 6-phosphate (R13199, EC 5.3.1.9). Catalysed by glucose-6-phosphate isomerase: GPI.
D-Fructose => D-Fructose 6-phosphate. ATP + D-Fructose <=> ADP + D-Fructose 6-phosphate (R00760, EC 2.7.1.1). Catalysed by hexokinase: HK2, HKDC1, HK1.
N-Acetyl-D-galactosamine => N-Acetyl-alpha-D-galactosamine 1-phosphate. N-Acetyl-D-galactosamine + ATP <=> N-Acetyl-alpha-D-galactosamine 1-phosphate + ADP (R08967, EC 2.7.1.157). Catalysed by N-acetylgalactosamine kinase: 117870614, 117870615.

Modules complete in this genome
UDP-Glc biosynthesis, Glc => UDP-Glc (M00549)
UDP-Gal biosynthesis, Gal => UDP-Gal (M00554)
UDP-GlcNAc biosynthesis, eukaryotes, Fru-6P => UDP-GlcNAc (M00892)
UDP-GlcNAc biosynthesis, GlcNAc => UDP-GlcNAc (M01003)
GDP-Man biosynthesis, Man => GDP-Man (M01015)
GDP-L-Fuc biosynthesis, L-Fuc => GDP-L-Fuc (M01001)
GDP-Man biosynthesis, Fru-6P => GDP-Man (M01000)
